MapMan bin: Protein biosynthesis > aminoacyl-tRNA synthetase activities > methionine-tRNA ligase
Species: Selaginella moellendorffii
Database: MapMan bin assignment (PLAZA 5.0)
Identifier: 17.2.14
Parent bin: Protein biosynthesis > aminoacyl-tRNA synthetase activities

Genes assigned to this bin (4):
- SMO171G0122
- SMO196G0053
- SMO353G0071
- SMO364G0158
